Coenzyme metabolism > chlorophyll metabolism > chlorophyll biosynthesis > chlorophyll synthase (CHLG)
Anthoceros agrestis, MapMan bin assignment (PLAZA 5.0)

Identifier: 7.13.1.5
Parent bin: Coenzyme metabolism > chlorophyll metabolism > chlorophyll biosynthesis

Genes assigned to this bin (1):
- AagrBONN_evm.TU.Sc2ySwM_228.1146
